# Vascular smooth muscle contraction - Nipponia nippon (crested ibis)
KEGG pathway nni04270
Organism: Nipponia nippon (crested ibis) (Eukaryotes > Animals > Birds > other Neoaves)
The steps and any description are KEGG's general ones. This genome's genes are matched to them by orthology.
Class: Organismal Systems > Circulatory system

Interactions and regulation (reference wiring, genes placed by orthology):
- Key: -> activation, -| inhibition, => induced expression, =| repressed expression, --- binding, -+- dissociation, ..> indirect effect, -/- lost interaction, ... state change.
- Calcium cation -> CALML3 group (CALML3, CALM3, CALML4, CALM2, CALM1)
- CALML3 group -> MYLK3 group (MYLK3, MYLK2, MYLK, MYLK4, 104018914 [MYLK])
- MYLK3 group -> MYL9 (phosphorylation)
- AGT -> AGTR1
- AGTR1 -> GNAQ/GNA11
- GNAQ/GNA11 -> PLA2G5 group (PLA2G5, PLA2G1B, PROCA1, PLA2G12B, PLA2G12A, PLA2G10, PLA2G4A, PLA2G4F, PLA2G4B, PLA2G6, 104011170 [PLA2G], 104011173 [PLA2G], 104014079 [PLA2G], 104020345 [PLA2G4], 104020346 [PLA2G4], 104020347 [PLA2G4], 104020441 [PLA2G4], 104020443 [PLA2G4]); PLCB2/PLCB4/PLCB1
- PLA2G5 group -> Arachidonate
- PLCB2/PLCB4/PLCB1 -> D-myo-Inositol 1,4,5-trisphosphate; Diacylglycerol
- D-myo-Inositol 1,4,5-trisphosphate -> ITPR1/ITPR2/ITPR3
- Diacylglycerol -> PRKCA
- L-Noradrenaline -> ADRA1A/ADRA1B/ADRA1D
- ADRA1A/ADRA1B/ADRA1D -> GNAQ/GNA11
- 20-HETE -| KCNMA1 group (KCNMA1, KCNU1, KCNMB1, KCNMB4, 104019597 [KCNMB2])
- EDN1/EDN2 -> EDNRA
- EDNRA -> GNAQ/GNA11
- AVPR1A/AVPR1B -> GNAQ/GNA11
- 14,15-EET/11,12-EET/8,9-EET -> KCNMA1 group

Genes:
- ADRA1A (104019516): alpha-1A adrenergic receptor [K04135]
- ADRA1B (104016581): alpha-1B adrenergic receptor [K04136]
- ADRA1D (104018527): alpha-1D adrenergic receptor [K04137]
- AGT (104017811): angiotensinogen [K09821]
- AGTR1 (104015689): type-1 angiotensin II receptor [K04166]
- EDN1 (104021891): endothelin-1 [K16366]
- EDN2 (104015646): endothelin-2 [K16367]
- EDNRA (104015964): endothelin-1 receptor isoform X1 [K04197]
- AVPR1A (104011528): vasopressin V1a receptor [K04226]
- AVPR1B (104013121): vasopressin V1b receptor [K04227]
- GNAQ (104020875): LOW QUALITY PROTEIN: guanine nucleotide-binding protein G(q) subunit alpha [K04634]
- GNA11 (104016271): guanine nucleotide-binding protein subunit alpha-11 [K04635]
- 104011170: phospholipase A2, membrane associated-like [K01047; EC 3.1.1.4]
- PLA2G5 (104011172): calcium-dependent phospholipase A2 [K01047; EC 3.1.1.4]
- 104011173: basic phospholipase A2 A-like [K01047; EC 3.1.1.4]
- PLA2G1B (104011464): phospholipase A2 [K01047; EC 3.1.1.4]
- PROCA1 (104012778): protein PROCA1 [K01047; EC 3.1.1.4]
- PLA2G12B (104013509): group XIIB secretory phospholipase A2-like protein [K01047; EC 3.1.1.4]
- 104014079: group 10 secretory phospholipase A2-like [K01047; EC 3.1.1.4]
- PLA2G12A (104021313): group XIIA secretory phospholipase A2 [K01047; EC 3.1.1.4]
- PLA2G10 (104023502): group 10 secretory phospholipase A2-like [K01047; EC 3.1.1.4]
- PLA2G4A (104011301): LOW QUALITY PROTEIN: cytosolic phospholipase A2 [K16342; EC 3.1.1.4]
- 104020345: cytosolic phospholipase A2 epsilon-like [K16342; EC 3.1.1.4]
- 104020346: cytosolic phospholipase A2 epsilon-like [K16342; EC 3.1.1.4]
- 104020347: cytosolic phospholipase A2 epsilon-like [K16342; EC 3.1.1.4]
- PLA2G4F (104020440): cytosolic phospholipase A2 zeta [K16342; EC 3.1.1.4]
- 104020441: cytosolic phospholipase A2 epsilon-like [K16342; EC 3.1.1.4]
- 104020443: cytosolic phospholipase A2 epsilon-like [K16342; EC 3.1.1.4]
- PLA2G4B (104020445): cytosolic phospholipase A2 beta [K16342; EC 3.1.1.4]
- PLA2G6 (104021606): 85/88 kDa calcium-independent phospholipase A2 [K16343; EC 3.1.1.4]
- KCNMA1 (104015238): calcium-activated potassium channel subunit alpha-1 isoform X1 [K04936]
- KCNU1 (104016049): LOW QUALITY PROTEIN: potassium channel subfamily U member 1 [K05274]
- KCNMB1 (104016554): calcium-activated potassium channel subunit beta-1 [K04937]
- 104019597: calcium-activated potassium channel subunit beta-2 isoform X1 [K04938]
- KCNMB4 (104011042): calcium-activated potassium channel subunit beta-4 [K04941]
- CACNA1C (104020209): LOW QUALITY PROTEIN: voltage-dependent L-type calcium channel subunit alpha-1C [K04850]
- CACNA1F (104009116): LOW QUALITY PROTEIN: voltage-dependent L-type calcium channel subunit alpha-1F-like [K04851]
- CACNA1D (104010825): voltage-dependent L-type calcium channel subunit alpha-1D [K04851]
- CACNA1S (104011070): voltage-dependent L-type calcium channel subunit alpha-1S [K04857]
- CALML3 (104010482): calmodulin-like protein 3 [K02183]
- CALM3 (104011816): calmodulin-like [K02183]
- CALML4 (104017200): calmodulin-like protein 4 [K02183]
- CALM2 (104021521): calmodulin [K02183]
- CALM1 (104022221): LOW QUALITY PROTEIN: calmodulin [K02183]
- MYLK3 (104011279): myosin light chain kinase 3 [K00907; EC 2.7.11.18]
- MYLK2 (104018366): myosin light chain kinase 2, skeletal/cardiac muscle [K00907; EC 2.7.11.18]
- MYLK (104018798): myosin light chain kinase, smooth muscle isoform X1 [K00907; EC 2.7.11.18]
- 104018914: myosin light chain kinase, smooth muscle-like [K00907; EC 2.7.11.18]
- MYLK4 (104021845): myosin light chain kinase family member 4 [K00907; EC 2.7.11.18]
- MYL9 (104019952): myosin regulatory light polypeptide 9 isoform X1 [K12755]
- MYH10 (104011027): myosin-10 isoform X1 [K10352]
- MYH11 (104015029): LOW QUALITY PROTEIN: myosin-11 [K10352]
- MYH9 (104021572): myosin-9 [K10352]
- PLCB2 (104020525): 1-phosphatidylinositol 4,5-bisphosphate phosphodiesterase beta-2 [K05858; EC 3.1.4.11]
- PLCB4 (104022433): 1-phosphatidylinositol 4,5-bisphosphate phosphodiesterase beta-4 isoform X1 [K05858; EC 3.1.4.11]
- PLCB1 (104022482): 1-phosphatidylinositol 4,5-bisphosphate phosphodiesterase beta-1 [K05858; EC 3.1.4.11]
- ITPR1 (104016945): inositol 1,4,5-trisphosphate receptor type 1 isoform X1 [K04958]
- ITPR2 (104012694): inositol 1,4,5-trisphosphate receptor type 2 [K04959]
- ITPR3 (104013165): inositol 1,4,5-trisphosphate receptor type 3 [K04960]
- PRKCA (104014361): protein kinase [K02677; EC 2.7.11.13]
